Transport, extracellular in Chitinivibrio alkaliphilus ACht1
Subsystem of EMBL GEMs Chitinivibrio alkaliphilus ACht1, a genome-scale metabolic model of Chitinivibrio alkaliphilus ACht1. It holds 23 reactions and 6 genes.
The model file names no subsystems; reactions are grouped by the subsystem or pathway that their identifiers have in BiGG, VMH, KEGG or MetaCyc, so a group may be only a fragment of its pathway.

reaction | equation | compartment | EC | gene rule | PMID
Acetaldehyde reversible transport | Acetaldehyde [extracellular space] <-> Acetaldehyde [cytosol] | several | - | none (spontaneous) | -
2 oxoglutarate reversible transport via symport | 2-Oxoglutarate [extracellular space] + H+ [extracellular space] <-> 2-Oxoglutarate [cytosol] + H+ [cytosol] | several | - | WP_022637611.1 | -
D arabinose reversible transport | D Arabinose [extracellular space] <-> D Arabinose [cytosol] | several | - | - | -
Choline transport via proton symport | Choline [extracellular space] + H+ [extracellular space] <-> Choline [cytosol] + H+ [cytosol] | several | - | - | -
CO2 transporter via diffusion | CO2 [extracellular space] <-> CO2 [cytosol] | several | - | none (spontaneous) | -
D lactate transport via proton symport | H+ [extracellular space] + D-Lactate [extracellular space] <-> H+ [cytosol] + D-Lactate [cytosol] | several | - | - | -
Glyceraldehyde facilitated diffusion | D-Glyceraldehyde [extracellular space] <-> D-Glyceraldehyde [cytosol] | several | - | - | -
Glycolate transport via proton symport, reversible | Glycolate [extracellular space] + H+ [extracellular space] <-> Glycolate [cytosol] + H+ [cytosol] | several | - | - | -
H2O transport via diffusion | H2O [extracellular space] <-> H2O [cytosol] | several | - | none (spontaneous) | -
H2St | Hydrogen sulfide [extracellular space] <-> Hydrogen sulfide [cytosol] | several | - | none (spontaneous) | -
Potassium reversible transport  via proton symport | H+ [extracellular space] + Potassium [extracellular space] -> H+ [cytosol] + Potassium [cytosol] | several | - | WP_022637196.1 | -
Sodium proton antiporter  HNA is 11 | Sodium [cytosol] + H+ [extracellular space] -> H+ [cytosol] + Sodium [extracellular space] | several | - | WP_081698015.1 or WP_081698140.1 | -
Ammonia reversible transport | Ammonium [extracellular space] <-> Ammonium [cytosol] | several | - | none (spontaneous) | -
NO transport (diffusion) | Nitric oxide [extracellular space] <-> Nitric oxide [cytosol] | several | - | - | -
O2 transport  diffusion | O2 [extracellular space] <-> O2 [cytosol] | several | - | none (spontaneous) | -
Phosphate reversible transport via symport | H+ [extracellular space] + Phosphate [extracellular space] <-> H+ [cytosol] + Phosphate [cytosol] | several | - | WP_022636693.1 | -
L proline reversible transport via proton symport | H+ [extracellular space] + L-Proline [extracellular space] <-> H+ [cytosol] + L-Proline [cytosol] | several | - | WP_022637630.1 | -
Na+/Proline-L symporter | Sodium [extracellular space] + L-Proline [extracellular space] -> Sodium [cytosol] + L-Proline [cytosol] | several | - | WP_022637630.1 | -
Putrescine transport in via proton symport, reversible | H+ [extracellular space] + Putrescine [extracellular space] -> H+ [cytosol] + Putrescine [cytosol] | several | - | - | -
SO4t4 2 | 2 Sodium [extracellular space] + Sulfate [extracellular space] -> 2 Sodium [cytosol] + Sulfate [cytosol] | several | - | - | -
Spermidine transport out via proton antiport | Spermidine [cytosol] + H+ [extracellular space] -> H+ [cytosol] + Spermidine [extracellular space] | several | - | - | -
Succinate transport via proton symport | H+ [extracellular space] + Succinate [extracellular space] <-> H+ [cytosol] + Succinate [cytosol] | several | - | WP_022637611.1 | -
Xanthosine transport in via proton symport | H+ [extracellular space] + Xanthosine [extracellular space] <-> H+ [cytosol] + Xanthosine [cytosol] | several | - | - | -

Genes: WP_022637611.1, WP_022637196.1, WP_081698015.1, WP_081698140.1, WP_022636693.1, WP_022637630.1